Organism: Thioalkalivibrio sulfidiphilus HL-EbGr7. Proteins placed by automatic annotation (unreviewed entries).

Sub-pathway: (R)-pantoate from 3-methyl-2-oxobutanoate
Step 1 of 2: 3-methyl-2-oxobutanoate hydroxymethyltransferase (EC 2.1.2.11). Genes: panB (Tgr7_0879, B8GNA9)
  (6R)-5,10-methylene-5,6,7,8-tetrahydrofolate + 3-methyl-2-oxobutanoate + H2O = 2-dehydropantoate + (6S)-5,6,7,8-tetrahydrofolate [RHEA:11824]

Pathway: (R)-pantothenate biosynthesis (cofactor biosynthesis) in Thioalkalivibrio sulfidiphilus HL-EbGr7.
